Organism: Schrenkiella parvula
Source: MapMan bin assignment (PLAZA 5.0)

Genes assigned to this bin (2):
- Sp7g18310
- Sp1g27040

MapMan bin: Amino acid metabolism > biosynthesis > aspartate family > aspartate-derived amino acids > bifunctional homoserine dehydrogenase and aspartate kinase
Identifier: 4.1.2.2.4
Parent bin: Amino acid metabolism > biosynthesis > aspartate family > aspartate-derived amino acids
